Organism: Erigeron canadensis
Source: MapMan bin assignment (PLAZA 5.0)

Genes assigned to this bin (2):
- ECA232G4406
- ECA233G3491

MapMan bin: Photosynthesis > photophosphorylation > photosystem II > assembly > assembly factor (HCF106)
Identifier: 1.1.1.3.4
Parent bin: Photosynthesis > photophosphorylation > photosystem II > assembly
